Acetyl-CoA biosynthesis in Acetivibrio clariflavus DSM 19732

Class: Metabolic intermediate biosynthesis. Proteins placed by automatic annotation (unreviewed entries).

Sub-pathway: acetyl-CoA from acetate
Step 1 of 2: acetate kinase (EC 2.7.2.1). Genes: ackA (Clocl_2523, G8M0L2)
  acetate + ATP = acetyl phosphate + ADP [RHEA:11352]
